Glycogen biosynthesis in Grifola frondosa

Class: Glycan biosynthesis. Proteins placed by automatic annotation (unreviewed entries).

Member: glycogen(starch) synthase (EC 2.4.1.11). Genes: A0H81_14881 (A0A1C7LK05), A0H81_14882 (A0A1C7LK21), gsy-1_0 (A0H81_14528, A0A1C7LN56), gsy-1_2 (A0H81_07007, A0A1C7M7P6), A0H81_01199 (A0A1C7MRM4), A0H81_01200 (A0A1C7MSP6), gsy-1_1 (A0H81_01590, A0A1C7MU22)
  [(1->4)-alpha-D-glucosyl](n) + UDP-alpha-D-glucose = [(1->4)-alpha-D-glucosyl](n+1) + UDP + H(+) [RHEA:18549]
Other members. Genes: GLC3 (A0H81_03925, A0A1C7MI67)
